1977869.3 (emmamglass/ProbioticsAndWomensHealth): Thiamine metabolism
Organism: Vagococcus vulneris
9 reactions and 8 genes.
The model file names no subsystems; reactions are grouped by the subsystem or pathway that their identifiers have in BiGG, VMH, KEGG or MetaCyc, so a group may be only a fragment of its pathway.
Gene identifiers with a prefix, such as vpi:BW732_00090, appear to be sequence matches in KEGG and can belong to other species.

1. Hydroxyethylthiazole Kinase, EC 2.7.1.50
   4-Methyl-5--2-hydroxyethyl-thiazole + ATP ⇌ 4-Methyl-5--2-phosphoethyl-thiazole + ADP + H+  (cytosol)
   Genes: vpi:BW732_00090

2. Tmp-Ppase, EC 2.5.1.3
   H+ + 4-Methyl-5--2-phosphoethyl-thiazole + 4-Amino-2-methyl-5-diphosphomethylpyrimidine ⇌ PPi + Thiamine phosphate  (cytosol)
   Genes: marr:BKP56_01630

3. Rxnqt-4191.D, EC 3.1.3.-, 3.1.3.100, 3.1.3.2
   Thiamine phosphate + H2O → Thiamin + Phosphate + H+  (cytosol)
   Genes: psuu:Psuf_007680 or vpi:BW732_07425

4. Thiamine Pyrophosphokinase, EC 2.7.6.2
   ATP + Thiamin ⇌ AMP + TPP + H+  (cytosol)
   Genes: vpi:BW732_07435

5. Thiamin Diphosphate Phosphohydrolase, EC 3.6.1.15
   H2O + TPP ⇌ Phosphate + H+ + Thiamine phosphate  (cytosol)
   Genes: psuu:Psuf_007680 or vpi:BW732_07425

6. ATP:thiamine phosphotransferase, EC 2.7.1.89
   ADP + Thiamine phosphate → ATP + Thiamin  (cytosol)
   Genes: hap:HAPS_1073

7. Hydroxymethylpyrimidine Kinase (Phosphorylating), EC 2.7.1.49
   Toxopyrimidine + ATP ⇌ ADP + H+ + 4-Amino-5-phosphomethyl-2-methylpyrimidine  (cytosol)
   Genes: vpi:BW732_00100

8. Hydroxymethylpyrimidine Phosphokinase, EC 2.7.4.7
   4-Amino-5-phosphomethyl-2-methylpyrimidine + ATP ⇌ 4-Amino-2-methyl-5-diphosphomethylpyrimidine + ADP  (cytosol)
   Genes: vpi:BW732_00100

9. Thiamin Hydrolase, EC 3.5.99.2
   Toxopyrimidine + 4-Methyl-5--2-hydroxyethyl-thiazole → H2O + Thiamin  (cytosol)
   Genes: vpi:BW732_00080